Organism: Crotophaga sulcirostris. Proteins placed by automatic annotation (unreviewed entries).

Member: succinate-semialdehyde dehydrogenase (NAD(+)) (EC 1.2.1.24); succinate-semialdehyde dehydrogenase [NAD(P)(+)] (EC 1.2.1.16). Genes: Aldh5a1 (CROSUL_R06432, A0A7K5HDW2)
  succinate semialdehyde + NAD(+) + H2O = succinate + NADH + 2 H(+) [RHEA:13217]

Pathway: 4-aminobutanoate degradation (amino-acid degradation) in Crotophaga sulcirostris.
